One subsystem of 2763654.3 (emmamglass/ProbioticsAndWomensHealth), a genome-scale metabolic model of Luoshenia tenuis: 9 reactions and 10 genes.
The model file names no subsystems; reactions are grouped by the subsystem or pathway that their identifiers have in BiGG, VMH, KEGG or MetaCyc, so a group may be only a fragment of its pathway.
Gene identifiers with a prefix, such as tmt:Tmath_1147, appear to be sequence matches in KEGG and can belong to other species.

1. 1-Deoxy-D-Xylulose-5-Phosphate Synthase, EC 2.2.1.7
   Pyruvate + H+ + Glyceraldehyde3-phosphate => 1-deoxy-D-xylulose5-phosphate + CO2  (cytosol)
   Genes: tmt:Tmath_1147

2. Hydroxyethylthiazole Kinase, EC 2.7.1.50
   4-Methyl-5--2-hydroxyethyl-thiazole + ATP <=> ADP + H+ + 4-Methyl-5--2-phosphoethyl-thiazole  (cytosol)
   Genes: cbut:ATN24_14920

3. Tmp-Ppase, EC 2.5.1.3
   4-Methyl-5--2-phosphoethyl-thiazole + 4-Amino-2-methyl-5-diphosphomethylpyrimidine + H+ <=> PPi + Thiamine phosphate  (cytosol)
   Genes: ehl:EHLA_1353 or cbut:ATN24_14915 or pbj:VN24_01925

4. Rxnqt-4191.D, EC 3.1.3.-, 3.1.3.100, 3.1.3.2
   Thiamine phosphate + H2O => Thiamin + Phosphate + H+  (cytosol)
   Genes: psuu:Psuf_007680 or cmiu:B1H56_04200

5. Thiamine Pyrophosphokinase, EC 2.7.6.2
   ATP + Thiamin <=> AMP + TPP + H+  (cytosol)
   Genes: cfm:BJL90_16800

6. Thiamin Diphosphate Phosphohydrolase, EC 3.6.1.15
   H2O + TPP <=> Phosphate + H+ + Thiamine phosphate  (cytosol)
   Genes: psuu:Psuf_007680 or cmiu:B1H56_04200

7. ATP:thiamine phosphotransferase, EC 2.7.1.89
   ADP + Thiamine phosphate => ATP + Thiamin  (cytosol)
   Genes: mza:B2G69_16445

8. Hydroxymethylpyrimidine Kinase (Phosphorylating), EC 2.7.1.49
   Toxopyrimidine + ATP <=> ADP + H+ + 4-Amino-5-phosphomethyl-2-methylpyrimidine  (cytosol)
   Genes: tte:TTE2235

9. Hydroxymethylpyrimidine Phosphokinase, EC 2.7.4.7
   4-Amino-5-phosphomethyl-2-methylpyrimidine + ATP <=> ADP + 4-Amino-2-methyl-5-diphosphomethylpyrimidine  (cytosol)
   Genes: tte:TTE2235

Subsystem: Thiamine metabolism